Polyketide sugar unit biosynthesis - Providencia sp. TYF-12
KEGG pathway prov00523
Organism: Providencia sp. TYF-12 (Prokaryotes > Bacteria > Enterobacteria > Providencia)
Genes are placed on KEGG's reference pathway by orthology. The organism may not use every step.
Only part of this genome's gene assignments is listed here.
Class: Metabolism > Metabolism of terpenoids and polyketides

[Reactions]
- dTDP-glucose => dTDP-4-oxo-6-deoxy-D-glucose. dTDP-glucose <=> dTDP-4-oxo-6-deoxy-D-glucose + H2O (R06513, EC 4.2.1.46). Catalysed by dTDP-glucose 4,6-dehydratase: rffG (ABE954_20680).
